Organism: Micrococcus luteus NCTC 2665. Proteins placed by automatic annotation (unreviewed entries).

Sub-pathway: L-threonine from L-aspartate
Step 1 of 5: aspartate kinase (EC 2.7.2.4). Genes: Mlut_02610 (C5C8L8)
  L-aspartate + ATP = 4-phospho-L-aspartate + ADP [RHEA:23776]
Step 3 of 5: homoserine dehydrogenase (EC 1.1.1.3). Genes: Mlut_08020 (C5CA62)
  L-homoserine + NAD(+) = L-aspartate 4-semialdehyde + NADH + H(+) [RHEA:15757]
  L-homoserine + NADP(+) = L-aspartate 4-semialdehyde + NADPH + H(+) [RHEA:15761]
Step 5 of 5: threonine synthase (EC 4.2.3.1). Genes: Mlut_08030 (C5CA63)
  O-phospho-L-homoserine + H2O = L-threonine + phosphate [RHEA:10840]

Pathway: L-threonine biosynthesis (amino-acid biosynthesis) in Micrococcus luteus NCTC 2665.
